Nitrogen metabolism in Brevibacillus thermoruber 423
Subsystem of EMBL GEMs Brevibacillus thermoruber 423, a genome-scale metabolic model of Brevibacillus thermoruber 423. It holds 9 reactions and 5 genes.
The model file names no subsystems; reactions are grouped by the subsystem or pathway that their identifiers have in BiGG, VMH, KEGG or MetaCyc, so a group may be only a fragment of its pathway.

- Allantoin + H2O → Allantoate + H+ in the cytosol. Allantoinase (EC 3.5.2.5), encoded by WP_029097575.1 or WP_029099620.1.
- H+ + Nitrous oxide + NADH → H2O + NAD+ + Nitrogen in the cytosol. Nitrous oxide reductase (nadh) (EC 1.7.99.6), encoded by WP_029098765.1.
- Menaquinol 8 [cytosol] + Nitrate [periplasm] → Menaquinone 8 [cytosol] + H2O [periplasm] + Nitrite [periplasm]. Nitrate reductase (Menaquinol-8) (periplasm) (EC 1.7.99.4), no gene assigned.
- 3 Ubiquinol-8 [cytosol] + 2 H+ [periplasm] + Nitrite [periplasm] → 3 Ubiquinone-8 [cytosol] + 2 H2O [periplasm] + Ammonium [periplasm]. Nitrite Reductase (Ubiquinole-8, periplasm), no gene assigned.
- 3 Menaquinol 8 [cytosol] + 2 H+ [periplasm] + Nitrite [periplasm] → 3 Menaquinone 8 [cytosol] + 2 H2O [periplasm] + Ammonium [periplasm]. Nitrite Reductase (Menaquinole-8, periplasm), no gene assigned.
- NADH + 2 Nitric oxide + 2 O2 → H+ + NAD+ + 2 Nitrate in the cytosol. Nitric oxide dioxygenase (EC 1.14.12.17), encoded by WP_029098067.1.
- NADPH + 2 Nitric oxide + 2 O2 → H+ + NADP+ + 2 Nitrate in the cytosol. Nitric oxide dioxygenase (EC 1.14.12.17), encoded by WP_029098067.1.
- 8 H+ + Nitrite + 6 Reduced ferredoxin → 2 H2O + Ammonium + 6 Oxidized ferredoxin in the cytosol. Ferredoxin-Nitrite Reductase (EC 1.7.7.1), encoded by WP_029098657.1.
- 2 H+ + H2O + (-)-Ureidoglycolate → CO2 + Glyoxylate + 2 Ammonium in the cytosol. Ureidoglycolate hydrolase (EC 3.5.3.19), no gene assigned.

Genes: WP_029097575.1, WP_029099620.1, WP_029098765.1, WP_029098067.1, WP_029098657.1